A KEGG organism pathway
Organism: Brevibacterium aurantiacum (Prokaryotes > Bacteria > Actinomycetota > Brevibacterium)
The steps and any description are KEGG's general ones. This genome's genes are matched to them by orthology.

Reactions:
- UDP-glucose => UDP-glucuronate. UDP-glucose + H2O + 2 NAD+ <=> UDP-glucuronate + 2 NADH + 2 H+ (R00286, EC 1.1.1.22). Catalysed by UDPglucose 6-dehydrogenase: BLSMQ_2259.
- D-Glucuronolactone <=> D-Glucarate. D-Glucuronolactone + NAD+ + 2 H2O <=> D-Glucarate + NADH + H+ (R02957, EC 1.2.1.3). Catalysed by aldehyde dehydrogenase (NAD+): BLSMQ_0684, BLSMQ_3246.
- 2,5-Dioxopentanoate <=> 2-Oxoglutarate. 2,5-Dioxopentanoate + NADP+ + H2O <=> 2-Oxoglutarate + NADPH + H+ (R00264, EC 1.2.1.3). Catalysed by aldehyde dehydrogenase (NAD+): BLSMQ_0684, BLSMQ_3246.

This pathway is Ascorbate and aldarate metabolism - Brevibacterium aurantiacum.
KEGG pathway blin00053
Class: Metabolism > Carbohydrate metabolism
